Pathway: Virion - Lassa virus and SFTS virus - Myotis yumanensis (Yuma myotis)
KEGG pathway myum03273
Organism: Myotis yumanensis (Yuma myotis) (Eukaryotes > Animals > Mammals > Chiroptera)
The steps and any description are KEGG's general ones. This genome's genes are matched to them by orthology.
Class: Genetic Information Processing > Information processing in viruses

Genes
  DAG1 (138992459): dystroglycan 1 [K06265]
  TFRC (139003944): transferrin receptor protein 1 [K06503]
  LAMP1 (139006060): (RefSeq) lysosome-associated membrane glycoprotein 1 isoform X1 [K06528]
  139009985: CD209 antigen-like protein C isoform X1 [K06563]
  NRP2 (139014950): (RefSeq) neuropilin-2 isoform X1 [K06819]
  MYH10 (138995139): myosin heavy chain 9/10/11/14 [K10352]
  MYH14 (139000390): myosin heavy chain 9/10/11/14 [K10352]
  MYH9 (139007519): myosin heavy chain 9/10/11/14 [K10352]
  MYH11 (139009028): myosin heavy chain 9/10/11/14 [K10352]
  PCDH7 (138996938): (RefSeq) protocadherin-7 isoform X1 [K16498]
  PCDH20 (139005030): (RefSeq) LOW QUALITY PROTEIN: protocadherin-20 [K16498]
  139006587: protocadherin-9 isoform X1 [K16498]
  PCDH1 (139010377): (RefSeq) protocadherin-1 [K16498]
